# Protein homeostasis > ubiquitin-proteasome system > 26S proteasome > regulation > regulatory protein (PTRE1)

Organism: Zostera marina
Source: MapMan bin assignment (PLAZA 5.0)

Genes assigned to this bin (1):
- Zosma03g31580

Identifier: 19.2.5.3.1
Parent bin: Protein homeostasis > ubiquitin-proteasome system > 26S proteasome > regulation
